L-leucine biosynthesis in Melghirimyces thermohalophilus

Class: Amino-acid biosynthesis. Proteins placed by automatic annotation (unreviewed entries).

Sub-pathway: L-leucine from 3-methyl-2-oxobutanoate
Step 1 of 4: 2-isopropylmalate synthase (EC 2.3.3.13). Genes: leuA (SAMN04488112_11092, A0A1G6MQT6)
  3-methyl-2-oxobutanoate + acetyl-CoA + H2O = (2S)-2-isopropylmalate + CoA + H(+) [RHEA:21524]
Step 2 of 4: 3-isopropylmalate dehydratase (EC 4.2.1.33). Genes: leuD (SAMN04488112_106106, A0A1G6KQ89), leuC (SAMN04488112_106107, A0A1G6KQT8)
  (2R,3S)-3-isopropylmalate = (2S)-2-isopropylmalate [RHEA:32287]
Step 3 of 4: 3-isopropylmalate dehydrogenase (EC 1.1.1.85). Genes: leuB (SAMN04488112_11093, A0A1G6MQW9)
  (2R,3S)-3-isopropylmalate + NAD(+) = 4-methyl-2-oxopentanoate + CO2 + NADH [RHEA:32271]
Step 4 of 4: branched-chain-amino-acid transaminase (EC 2.6.1.42). Genes: ilvE (SAMN04488112_10494, A0A1G6JLH5)
  L-valine + 2-oxoglutarate = 3-methyl-2-oxobutanoate + L-glutamate [RHEA:24813]
  L-isoleucine + 2-oxoglutarate = (S)-3-methyl-2-oxopentanoate + L-glutamate [RHEA:24801]
  L-leucine + 2-oxoglutarate = 4-methyl-2-oxopentanoate + L-glutamate [RHEA:18321]
